Entner-Doudoroff pathway in Sphingomonas xanthus

Class: Carbohydrate metabolism. Proteins placed by automatic annotation (unreviewed entries).

Member: phosphogluconate dehydratase (EC 4.2.1.12). Genes: edd (FMM02_07820, A0A516ISK1)
  6-phospho-D-gluconate = 2-dehydro-3-deoxy-6-phospho-D-gluconate + H2O [RHEA:17277]
